# Purine metabolism - Pyrolobus fumarii
KEGG pathway pfm00230
Organism: Pyrolobus fumarii (Prokaryotes > Archaea > Thermoproteota > Pyrolobus)
Projected from a reference pathway through KEGG orthologs, so not all of it need apply to this organism.
Class: Metabolism > Nucleotide metabolism

## Adenine ribonucleotide biosynthesis, IMP => ADP,ATP (module M00049, complete in this genome)
Step 1: IMP => N6-(1,2-Dicarboxyethyl)-AMP. GTP + IMP + L-Aspartate <=> GDP + Orthophosphate + N6-(1,2-Dicarboxyethyl)-AMP (R01135, EC 6.3.4.4). Catalysed by adenylosuccinate synthase: Pyrfu_0890.
Step 2: N6-(1,2-Dicarboxyethyl)-AMP => AMP. N6-(1,2-Dicarboxyethyl)-AMP <=> Fumarate + AMP (R01083, EC 4.3.2.2). Catalysed by adenylosuccinate lyase: Pyrfu_0867.
Step 3: AMP <=> ADP. ATP + AMP <=> 2 ADP (R00127, EC 2.7.4.3). Catalysed by adenylate kinase: Pyrfu_1683; adenylate kinase: Pyrfu_0101.
Step 4: ADP <=> ATP. ATP + NDP <=> ADP + Nucleoside triphosphate (R00331, EC 2.7.4.6). Catalysed by nucleoside-diphosphate kinase: Pyrfu_0927.

## De novo purine biosynthesis, PRPP + glutamine => IMP (module M00048, partly present)
Step 1: 5-Phospho-alpha-D-ribose 1-diphosphate + L-Glutamine => 5-Phosphoribosylamine. 5-Phosphoribosylamine + Diphosphate + L-Glutamate <=> L-Glutamine + 5-Phospho-alpha-D-ribose 1-diphosphate + H2O (R01072, EC 2.4.2.14). Catalysed by amidophosphoribosyltransferase: Pyrfu_1388, Pyrfu_0372.
Step 2: 5-Phosphoribosylamine => 5'-Phosphoribosylglycinamide. ATP + 5-Phosphoribosylamine + Glycine <=> ADP + Orthophosphate + 5'-Phosphoribosylglycinamide (R04144, EC 6.3.4.13). Catalysed by phosphoribosylamine---glycine ligase: Pyrfu_0376.
Step 3: 5'-Phosphoribosylglycinamide => 5'-Phosphoribosyl-N-formylglycinamide. Formate + ATP + 5'-Phosphoribosylglycinamide <=> ADP + Orthophosphate + 5'-Phosphoribosyl-N-formylglycinamide (R06974, EC 6.3.1.21). Catalysed by phosphoribosylglycinamide formyltransferase 2: Pyrfu_1624.
Step 4: 5'-Phosphoribosyl-N-formylglycinamide => 2-(Formamido)-N1-(5'-phosphoribosyl)acetamidine. ATP + 5'-Phosphoribosyl-N-formylglycinamide + L-Glutamine + H2O <=> ADP + Orthophosphate + 2-(Formamido)-N1-(5'-phosphoribosyl)acetamidine + L-Glutamate (R04463, EC 6.3.5.3). Catalysed by phosphoribosylformylglycinamidine synthase subunit PurS: Pyrfu_1374; phosphoribosylformylglycinamidine synthase subunit PurQ / glutaminase: Pyrfu_1386; phosphoribosylformylglycinamidine synthase subunit PurL: Pyrfu_1387.
Step 5: 2-(Formamido)-N1-(5'-phosphoribosyl)acetamidine => Aminoimidazole ribotide. ATP + 2-(Formamido)-N1-(5'-phosphoribosyl)acetamidine <=> ADP + Orthophosphate + Aminoimidazole ribotide (R04208, EC 6.3.3.1). Catalysed by phosphoribosylformylglycinamidine cyclo-ligase: Pyrfu_1359.
Step 6: Aminoimidazole ribotide => 5-Carboxyamino-1-(5-phospho-D-ribosyl)imidazole. Reaction R07404. No gene is listed for this step.
Step 7: 5-Carboxyamino-1-(5-phospho-D-ribosyl)imidazole <=> 1-(5-Phospho-D-ribosyl)-5-amino-4-imidazolecarboxylate (R07405, EC 5.4.99.18). Catalysed by 5-(carboxyamino)imidazole ribonucleotide mutase: Pyrfu_1358.
Step 8: 1-(5-Phospho-D-ribosyl)-5-amino-4-imidazolecarboxylate <=> 1-(5'-Phosphoribosyl)-5-amino-4-(N-succinocarboxamide)-imidazole. ATP + 1-(5-Phospho-D-ribosyl)-5-amino-4-imidazolecarboxylate + L-Aspartate <=> ADP + Orthophosphate + 1-(5'-Phosphoribosyl)-5-amino-4-(N-succinocarboxamide)-imidazole (R04591, EC 6.3.2.6). Catalysed by phosphoribosylaminoimidazole-succinocarboxamide synthase: Pyrfu_1373.
Step 9: 1-(5'-Phosphoribosyl)-5-amino-4-(N-succinocarboxamide)-imidazole <=> 1-(5'-Phosphoribosyl)-5-amino-4-imidazolecarboxamide. 1-(5'-Phosphoribosyl)-5-amino-4-(N-succinocarboxamide)-imidazole <=> Fumarate + 1-(5'-Phosphoribosyl)-5-amino-4-imidazolecarboxamide (R04559, EC 4.3.2.2). Catalysed by adenylosuccinate lyase: Pyrfu_0867.
Step 10: 1-(5'-Phosphoribosyl)-5-amino-4-imidazolecarboxamide => 1-(5'-Phosphoribosyl)-5-formamido-4-imidazolecarboxamide. Formate + ATP + 1-(5'-Phosphoribosyl)-5-amino-4-imidazolecarboxamide <=> ADP + Orthophosphate + 1-(5'-Phosphoribosyl)-5-formamido-4-imidazolecarboxamide (R06975, EC 6.3.4.23). Catalysed by 5-formaminoimidazole-4-carboxamide-1-(beta)-D-ribofuranosyl 5'-monophosphate synthetase: Pyrfu_0911, Pyrfu_0237.
Step 11: 1-(5'-Phosphoribosyl)-5-formamido-4-imidazolecarboxamide <=> IMP. Reaction R01127. No gene is listed for this step.

## Deoxyribonucleotide biosynthesis, ADP/GDP/CDP/UDP => dATP/dGTP/dCTP/dUTP (module M00053, partly present)
Step 1: ADP => dADP. dADP + Thioredoxin disulfide + H2O <=> Thioredoxin + ADP (R02017, EC 1.17.4.1). Catalysed by ribonucleoside-diphosphate reductase alpha chain: Pyrfu_0579.
Step 2: dADP <=> dATP. ATP + dADP <=> ADP + dATP (R01137, EC 2.7.4.6). Catalysed by nucleoside-diphosphate kinase: Pyrfu_0927.
Step 3: New starting compound: GDP => dGDP. dGDP + Thioredoxin disulfide + H2O <=> GDP + Thioredoxin (R02019, EC 1.17.4.1). Catalysed by ribonucleoside-diphosphate reductase alpha chain: Pyrfu_0579.
Step 4: dGDP <=> dGTP. ATP + dGDP <=> ADP + dGTP (R01857, EC 2.7.4.6). Catalysed by nucleoside-diphosphate kinase: Pyrfu_0927.
Step 5: New starting compound: CDP => dCDP. dCDP + Thioredoxin disulfide + H2O <=> Thioredoxin + CDP (R02024, EC 1.17.4.1). Catalysed by ribonucleoside-diphosphate reductase alpha chain: Pyrfu_0579.
Step 6: dCDP => dCTP. ATP + dCDP <=> ADP + dCTP (R02326, EC 2.7.4.6). Catalysed by nucleoside-diphosphate kinase: Pyrfu_0927.
Step 7: New starting compound: UDP => dUDP. dUDP + Thioredoxin disulfide + H2O <=> Thioredoxin + UDP (R02018, EC 1.17.4.1). Catalysed by ribonucleoside-diphosphate reductase alpha chain: Pyrfu_0579.
Step 8: dUDP => dUTP. ATP + dUDP <=> ADP + dUTP (R02331, EC 2.7.4.6). Catalysed by nucleoside-diphosphate kinase: Pyrfu_0927.

## Guanine ribonucleotide biosynthesis, IMP => GDP,GTP (module M00050, partly present)
Step 1: IMP => Xanthosine 5'-phosphate. Reaction R01130. No gene is listed for this step.
Step 2: Xanthosine 5'-phosphate => GMP. ATP + Xanthosine 5'-phosphate + Ammonia <=> AMP + Diphosphate + GMP (R01230, EC 6.3.5.2). Catalysed by GMP synthase (glutamine-hydrolysing): Pyrfu_1752, Pyrfu_1753. Alternatively: ATP + Xanthosine 5'-phosphate + L-Glutamine + H2O <=> AMP + Diphosphate + GMP + L-Glutamate (R01231, EC 6.3.5.2). Catalysed by GMP synthase (glutamine-hydrolysing): Pyrfu_1752, Pyrfu_1753.
Step 3: GMP <=> GDP. Reaction R00332. No gene is listed for this step.
Step 4: GDP <=> GTP. ATP + GDP <=> ADP + GTP (R00330, EC 2.7.4.6). Catalysed by nucleoside-diphosphate kinase: Pyrfu_0927.

## Further reactions
- D-Ribose 5-phosphate => 5-Phospho-alpha-D-ribose 1-diphosphate. ATP + D-Ribose 5-phosphate <=> AMP + 5-Phospho-alpha-D-ribose 1-diphosphate (R01049, EC 2.7.6.1). Catalysed by ribose-phosphate pyrophosphokinase: Pyrfu_0705.
- dAMP <=> dADP. ATP + dAMP <=> ADP + dADP (R01547, EC 2.7.4.3). Catalysed by adenylate kinase: Pyrfu_1683; adenylate kinase: Pyrfu_0101.
- ADP => P1,P4-Bis(5'-adenosyl)tetraphosphate. ADP + ATP <=> Orthophosphate + P1,P4-Bis(5'-adenosyl)tetraphosphate (R00126, EC 2.7.7.53). Catalysed by ATP adenylyltransferase: Pyrfu_0971.
- ATP => ADP. ATP + H2O <=> ADP + Orthophosphate (R00086, EC 3.6.1.15). Catalysed by nucleoside-triphosphatase: Pyrfu_1823.
- ATP => 3',5'-Cyclic AMP. ATP <=> 3',5'-Cyclic AMP + Diphosphate (R00089, EC 4.6.1.1). Catalysed by adenylate cyclase, class 2: Pyrfu_0052.
- ATP => dATP. ATP + Formate <=> dATP + CO2 + H2O (R11634, EC 1.1.98.6). Catalysed by ribonucleoside-triphosphate reductase (formate): Pyrfu_0600.
- dGTP => dGMP. dGTP + H2O <=> dGMP + Diphosphate (R01855, EC 3.6.1.-). Catalysed by XTP/dITP diphosphohydrolase: Pyrfu_0698.
- N6-Succino-2-amino-2'-deoxyadenylate => dZMP. N6-Succino-2-amino-2'-deoxyadenylate <=> dZMP + Fumarate (R12851, EC 4.3.2.2). Catalysed by adenylosuccinate lyase: Pyrfu_0867.
- dZDP => dZTP. dZDP + ATP <=> dZTP + ADP (R12853, EC 2.7.4.6). Catalysed by nucleoside-diphosphate kinase: Pyrfu_0927.
- GTP => 3',5'-Cyclic GMP. GTP <=> 3',5'-Cyclic GMP + Diphosphate (R00434, EC 4.6.1.1). Catalysed by adenylate cyclase, class 2: Pyrfu_0052.
- GTP => dGTP. GTP + Formate <=> dGTP + CO2 + H2O (R11633, EC 1.1.98.6). Catalysed by ribonucleoside-triphosphate reductase (formate): Pyrfu_0600.
- ITP => IDP. ITP + H2O <=> IDP + Orthophosphate (R00719, EC 3.6.1.73). Catalysed by inosine/xanthosine triphosphatase: Pyrfu_1417.
- IDP <=> ITP. ATP + IDP <=> ADP + ITP (R00722, EC 2.7.4.6). Catalysed by nucleoside-diphosphate kinase: Pyrfu_0927.
- ITP => IMP. ITP + H2O <=> IMP + Diphosphate (R00720, EC 3.6.1.66). Catalysed by XTP/dITP diphosphohydrolase: Pyrfu_0698.
- ADP-ribose => D-Ribose 5-phosphate. ADP-ribose + H2O <=> AMP + D-Ribose 5-phosphate (R01054, EC 3.6.1.13, 3.6.1.-). Catalysed by ADP-ribose diphosphatase: Pyrfu_0086.
- alpha-D-Ribose 1-phosphate <=> D-Ribose 5-phosphate (R01057, EC 5.4.2.2). Catalysed by phosphomannomutase / phosphoglucomutase: Pyrfu_1421.
- XTP => Xanthosine 5'-phosphate. XTP + H2O <=> Xanthosine 5'-phosphate + Diphosphate (R02720, EC 3.6.1.66). Catalysed by XTP/dITP diphosphohydrolase: Pyrfu_0698.
- dIDP <=> dITP. ATP + dIDP <=> ADP + dITP (R03530, EC 2.7.4.6). Catalysed by nucleoside-diphosphate kinase: Pyrfu_0927.
- dITP => 2'-Deoxyinosine 5'-phosphate. dITP + H2O <=> 2'-Deoxyinosine 5'-phosphate + Diphosphate (R03531, EC 3.6.1.66). Catalysed by XTP/dITP diphosphohydrolase: Pyrfu_0698.
- Sulfate => Adenylyl sulfate. ATP + Sulfate <=> Diphosphate + Adenylyl sulfate (R00529, EC 2.7.7.4). Catalysed by sulfate adenylyltransferase: Pyrfu_0402.
- Adenylyl sulfate => 3'-Phosphoadenylyl sulfate. ATP + Adenylyl sulfate <=> ADP + 3'-Phosphoadenylyl sulfate (R00509, EC 2.7.1.25). Catalysed by adenylylsulfate kinase: Pyrfu_0645.
- Adenylyl sulfate => P1,P4-Bis(5'-adenosyl)tetraphosphate. Adenylyl sulfate + ATP <=> Sulfate + P1,P4-Bis(5'-adenosyl)tetraphosphate (R01618, EC 2.7.7.53). Catalysed by ATP adenylyltransferase: Pyrfu_0971.

## Compounds on the reference map, across all species
ATP; ADP; CO2; Ammonia; AMP; GDP; Glycine; DNA; GTP; RNA; Glyoxylate; 3'-Phosphoadenylyl sulfate; Adenosine 3',5'-bisphosphate; Sulfate; L-Glutamine; ITP; Urea; IDP; D-Ribose 5-phosphate; 5-Phospho-alpha-D-ribose 1-diphosphate; IMP; dATP; GMP; Adenine; Carbamoyl phosphate; dADP; Oxalate; Adenosine; Adenylyl sulfate; Guanine; Hypoxanthine; dGTP; HCO3-; Inosine; ADP-ribose; Deoxyguanosine; dAMP; dGDP; dGMP; Urate; Xanthine; Guanosine; Allantoate; Deoxyadenosine; 3',5'-Cyclic AMP; (S)-Ureidoglycolate; alpha-D-Ribose 1-phosphate; Xanthosine 5'-phosphate; XTP; Oxalureate; 3',5'-Cyclic GMP; Guanosine 3',5'-bis(diphosphate); P1,P4-Bis(5'-adenosyl)tetraphosphate; P1,P4-Bis(5'-guanosyl) tetraphosphate; dIDP; dITP; 3'-AMP; Oxamate; Xanthosine; (S)-Ureidoglycine; (R)(-)-Allantoin; (S)-Allantoin; 2',3'-Cyclic AMP; N-Formiminoglycine; 5-Phosphoribosylamine; Aminoimidazole ribotide; Adenosine tetraphosphate; Inosine 5'-tetraphosphate; N6-(1,2-Dicarboxyethyl)-AMP; 5'-Phosphoribosylglycinamide; 5-Amino-4-imidazolecarboxyamide; 5'-Phosphoribosyl-N-formylglycinamide; P1,P4-Bis(5'-xanthosyl) tetraphosphate; Guanosine 3'-diphosphate 5'-triphosphate; 2-(Formamido)-N1-(5'-phosphoribosyl)acetamidine; 1-(5'-Phosphoribosyl)-5-amino-4-imidazolecarboxamide; 1-(5'-Phosphoribosyl)-5-formamido-4-imidazolecarboxamide; 1-(5-Phospho-D-ribosyl)-5-amino-4-imidazolecarboxylate; 1-(5'-Phosphoribosyl)-5-amino-4-(N-succinocarboxamide)-imidazole; 5-Aminoimidazole; Deoxyinosine; Urate-3-ribonucleoside; 5-Ureido-4-imidazole carboxylate; 5-Amino-4-imidazole carboxylate; Acetyl adenylate; Guanosine 3'-phosphate; 2',3'-Cyclic GMP; Imidazolone; 2'-Deoxyinosine 5'-phosphate; P1,P3-Bis(5'-adenosyl) triphosphate; 5'-Benzoylphosphoadenosine; 5'-Butyrylphosphoinosine; 5-Hydroxyisourate; 5-Hydroxy-2-oxo-4-ureido-2,5-dihydro-1H-imidazole-5-carboxylate; 5-Carboxyamino-1-(5-phospho-D-ribosyl)imidazole; N6-Succino-2-amino-2'-deoxyadenylate; dZMP; dZDP; dZTP; 8-Hydroxyadenine; 2,8-Dihydroxyadenine

## Modules complete in this genome
- Adenine ribonucleotide biosynthesis, IMP => ADP,ATP (M00049)
- PRPP biosynthesis, ribose-5P => PRPP (M00005)

## Related pathways
- Pentose phosphate pathway; Arginine biosynthesis; Alanine, aspartate and glutamate metabolism; Glycine, serine and threonine metabolism; Histidine metabolism; Glyoxylate and dicarboxylate metabolism; Thiamine metabolism; Riboflavin metabolism; Folate biosynthesis
